A KEGG organism pathway
Organism: Nocardiopsis gilva (Prokaryotes > Bacteria > Actinomycetota > Nocardiopsis)
The steps and any description are KEGG's general ones. This genome's genes are matched to them by orthology.

Reaction sequence 1
Step 1: beta-D-Glucose 6-phosphate => D-Glucono-1,5-lactone 6-phosphate. beta-D-Glucose 6-phosphate + NADP+ <=> D-Glucono-1,5-lactone 6-phosphate + NADPH + H+ (R02736, EC 1.1.1.363, 1.1.1.49). Catalysed by glucose-6-phosphate 1-dehydrogenase: zwf (CDO52_15300), CDO52_18725. Alternatively: beta-D-Glucose 6-phosphate + NAD+ <=> D-Glucono-1,5-lactone 6-phosphate + NADH + H+ (R10907, EC 1.1.1.363). Catalysed by glucose-6-phosphate 1-dehydrogenase: zwf, CDO52_18725.
Step 2: D-Glucono-1,5-lactone 6-phosphate => 6-Phospho-D-gluconate. D-Glucono-1,5-lactone 6-phosphate + H2O <=> 6-Phospho-D-gluconate (R02035, EC 3.1.1.31). Catalysed by 6-phosphogluconolactonase: pgl (CDO52_18735); 6-phosphogluconolactonase: CDO52_21965.
Step 3: 6-Phospho-D-gluconate => D-Ribulose 5-phosphate. 6-Phospho-D-gluconate + NADP+ <=> D-Ribulose 5-phosphate + CO2 + NADPH + H+ (R01528, EC 1.1.1.44). Catalysed by 6-phosphogluconate dehydrogenase: gnd (CDO52_02100). Alternatively: 6-Phospho-D-gluconate + NAD+ <=> D-Ribulose 5-phosphate + CO2 + NADH + H+ (R10221, EC 1.1.1.343). Catalysed by 6-phosphogluconate dehydrogenase: gnd.
Step 4: D-Ribulose 5-phosphate <=> D-Xylulose 5-phosphate (R01529, EC 5.1.3.1). Catalysed by ribulose-phosphate 3-epimerase: rpe (CDO52_11905).
Step 5: From the product of step 3: D-Ribulose 5-phosphate <=> D-Ribose 5-phosphate. D-Ribose 5-phosphate <=> D-Ribulose 5-phosphate (R01056, EC 5.3.1.6). Catalysed by ribose 5-phosphate isomerase B: CDO52_20405, CDO52_20975.
Step 6: D-Ribose 5-phosphate + D-Xylulose 5-phosphate <=> Sedoheptulose 7-phosphate + D-Glyceraldehyde 3-phosphate. Sedoheptulose 7-phosphate + D-Glyceraldehyde 3-phosphate <=> D-Ribose 5-phosphate + D-Xylulose 5-phosphate (R01641, EC 2.2.1.1). Catalysed by transketolase: CDO52_06360, CDO52_06365, CDO52_18715.
Step 7: Sedoheptulose 7-phosphate + D-Glyceraldehyde 3-phosphate <=> D-Erythrose 4-phosphate + D-Fructose 6-phosphate (R08575, EC 2.2.1.2). Catalysed by transaldolase: tal (CDO52_18720).
Step 8: D-Erythrose 4-phosphate + D-Xylulose 5-phosphate <=> D-Fructose 6-phosphate + D-Glyceraldehyde 3-phosphate. D-Fructose 6-phosphate + D-Glyceraldehyde 3-phosphate <=> D-Erythrose 4-phosphate + D-Xylulose 5-phosphate (R01067, EC 2.2.1.1). Catalysed by transketolase: CDO52_06360, CDO52_06365, CDO52_18715.
Step 9: D-Fructose 6-phosphate <=> alpha-D-Glucose 6-phosphate. alpha-D-Glucose 6-phosphate <=> D-Fructose 6-phosphate (R13199, EC 5.3.1.9). Catalysed by glucose-6-phosphate isomerase: CDO52_16610.
Step 10: alpha-D-Glucose 6-phosphate <=> beta-D-Glucose 6-phosphate (R02739, EC 5.3.1.9). Catalysed by glucose-6-phosphate isomerase: CDO52_16610.

Reaction sequence 2
Step 1: beta-D-Glucose 6-phosphate => D-Glucono-1,5-lactone 6-phosphate. Reaction R02736 (zwf, CDO52_18725), as in step 1 of reaction sequence 1.
Step 2: D-Glucono-1,5-lactone 6-phosphate => 6-Phospho-D-gluconate. Reaction R02035 (pgl, CDO52_21965), as in step 2 of reaction sequence 1.
Step 3: 6-Phospho-D-gluconate => 2-Dehydro-3-deoxy-6-phospho-D-gluconate. 6-Phospho-D-gluconate <=> 2-Dehydro-3-deoxy-6-phospho-D-gluconate + H2O (R02036, EC 4.2.1.12). Catalysed by phosphogluconate dehydratase: CDO52_15305.
Step 4: 2-Dehydro-3-deoxy-6-phospho-D-gluconate <=> D-Glyceraldehyde 3-phosphate + Pyruvate (R05605, EC 4.1.2.14). Catalysed by 2-dehydro-3-deoxyphosphogluconate aldolase / (4S)-4-hydroxy-2-oxoglutarate aldolase: CDO52_15315.

Reaction sequence 3 (genes listed for only part of it)
Step 1: D-Ribulose 5-phosphate + Formaldehyde <=> D-arabino-Hex-3-ulose 6-phosphate. Reaction R05338. No gene is listed for this step.
Step 2: D-arabino-Hex-3-ulose 6-phosphate <=> D-Fructose 6-phosphate. Reaction R05339. No gene is listed for this step.
Step 3: D-Fructose 6-phosphate => D-Fructose 1,6-bisphosphate. ATP + D-Fructose 6-phosphate <=> ADP + D-Fructose 1,6-bisphosphate (R00756, EC 2.7.1.11). Catalysed by ATP-dependent phosphofructokinase / diphosphate-dependent phosphofructokinase: CDO52_11700.
Step 4: D-Fructose 1,6-bisphosphate <=> D-Glyceraldehyde 3-phosphate. D-Fructose 1,6-bisphosphate <=> Glycerone phosphate + D-Glyceraldehyde 3-phosphate (R01068, EC 4.1.2.13). Catalysed by fructose-bisphosphate aldolase, class II: CDO52_01080.

Further reactions
D-Ribose 5-phosphate <=> 5-Phospho-alpha-D-ribose 1-diphosphate. ATP + D-Ribose 5-phosphate <=> AMP + 5-Phospho-alpha-D-ribose 1-diphosphate (R01049, EC 2.7.6.1). Catalysed by ribose-phosphate pyrophosphokinase: CDO52_06400.
D-Xylulose 5-phosphate => D-Glyceraldehyde 3-phosphate. D-Xylulose 5-phosphate + Orthophosphate <=> Acetyl phosphate + D-Glyceraldehyde 3-phosphate + H2O (R01621, EC 4.1.2.9). Catalysed by xylulose-5-phosphate/fructose-6-phosphate phosphoketolase: CDO52_21035.
D-Fructose 6-phosphate <=> D-Fructose 1,6-bisphosphate. Diphosphate + D-Fructose 6-phosphate <=> Orthophosphate + D-Fructose 1,6-bisphosphate (R00764, EC 2.7.1.90). Catalysed by ATP-dependent phosphofructokinase / diphosphate-dependent phosphofructokinase: CDO52_11700.
D-Fructose 1,6-bisphosphate => D-Fructose 6-phosphate. D-Fructose 1,6-bisphosphate + H2O <=> D-Fructose 6-phosphate + Orthophosphate (R00762, EC 3.1.3.11). Catalysed by fructose-1,6-bisphosphatase II: glpX (CDO52_06755).
alpha-D-Glucose 6-phosphate <=> beta-D-Fructose 6-phosphate (R02740, EC 5.3.1.9). Catalysed by glucose-6-phosphate isomerase: CDO52_16610.
D-Gluconic acid => 6-Phospho-D-gluconate. ATP + D-Gluconic acid <=> ADP + 6-Phospho-D-gluconate (R01737, EC 2.7.1.12). Catalysed by gluconokinase: CDO52_10690.
D-Ribose <=> D-Ribose 5-phosphate. ATP + D-Ribose <=> ADP + D-Ribose 5-phosphate (R01051, EC 2.7.1.15). Catalysed by ribokinase: CDO52_05275.
2-Deoxy-D-ribose 5-phosphate <=> D-Glyceraldehyde 3-phosphate. 2-Deoxy-D-ribose 5-phosphate <=> D-Glyceraldehyde 3-phosphate + Acetaldehyde (R01066, EC 4.1.2.4). Catalysed by deoxyribose-phosphate aldolase: deoC (CDO52_21165).
Deoxyribose <=> 2-Deoxy-D-ribose 5-phosphate. 2-Deoxy-D-ribose 5-phosphate + ADP <=> Deoxyribose + ATP (R02750, EC 2.7.1.15). Catalysed by ribokinase: CDO52_05275.

Name of this pathway: Pentose phosphate pathway - Nocardiopsis gilva
KEGG pathway ngv00030
Class: Metabolism > Carbohydrate metabolism

The pentose phosphate pathway is a process of glucose turnover that produces NADPH as reducing equivalents and pentoses as essential parts of nucleotides. There are two different phases in the pathway. One is irreversible oxidative phase in which glucose-6P is converted to ribulose-5P by oxidative decarboxylation, and NADPH is generated. The other is reversible non-oxidative phase in which phosphorylated sugars are interconverted to generate xylulose-5P, ribulose-5P, and ribose-5P. Phosphoribosyl pyrophosphate (PRPP) formed from ribose-5P is an activated compound used in the biosynthesis of histidine and purine/pyrimidine nucleotides. This pathway map also shows the Entner-Doudoroff pathway where 6-P-gluconate is dehydrated and then cleaved into pyruvate and glyceraldehyde-3P.

Modules complete in this genome
Pentose phosphate pathway (Pentose phosphate cycle) (M00004)
PRPP biosynthesis, ribose-5P => PRPP (M00005)
Pentose phosphate pathway, oxidative phase, glucose-6P => ribulose-5P (M00006)
Pentose phosphate pathway, non-oxidative phase, fructose-6P => ribose-5P (M00007)
Entner-Doudoroff pathway, glucose-6P => glyceraldehyde-3P + pyruvate (M00008)
